Purine metabolism - Mycobacteroides stephanolepidis
KEGG pathway mste00230
Organism: Mycobacteroides stephanolepidis (Prokaryotes > Bacteria > Actinomycetota > Mycobacteroides)
Derived from the reference map by orthology, which does not show that the pathway is active here.
Class: Metabolism > Nucleotide metabolism

## De novo purine biosynthesis, PRPP + glutamine => IMP (module M00048, complete in this genome)
(1) 5-Phospho-alpha-D-ribose 1-diphosphate + L-Glutamine => 5-Phosphoribosylamine. 5-Phosphoribosylamine + Diphosphate + L-Glutamate <=> L-Glutamine + 5-Phospho-alpha-D-ribose 1-diphosphate + H2O (R01072, EC 2.4.2.14). Catalysed by amidophosphoribosyltransferase: purF (MSTE_00672).
(2) 5-Phosphoribosylamine => 5'-Phosphoribosylglycinamide. ATP + 5-Phosphoribosylamine + Glycine <=> ADP + Orthophosphate + 5'-Phosphoribosylglycinamide (R04144, EC 6.3.4.13). Catalysed by phosphoribosylamine---glycine ligase: purD (MSTE_00641).
(3) 5'-Phosphoribosylglycinamide => 5'-Phosphoribosyl-N-formylglycinamide. 10-Formyltetrahydrofolate + 5'-Phosphoribosylglycinamide <=> Tetrahydrofolate + 5'-Phosphoribosyl-N-formylglycinamide (R04325, EC 2.1.2.2). Catalysed by phosphoribosylglycinamide formyltransferase 1: purN (MSTE_01036). Alternatively: Formate + ATP + 5'-Phosphoribosylglycinamide <=> ADP + Orthophosphate + 5'-Phosphoribosyl-N-formylglycinamide (R06974, EC 6.3.1.21). Catalysed by phosphoribosylglycinamide formyltransferase 2: purT (MSTE_01159), MSTE_04425.
(4) 5'-Phosphoribosyl-N-formylglycinamide => 2-(Formamido)-N1-(5'-phosphoribosyl)acetamidine. ATP + 5'-Phosphoribosyl-N-formylglycinamide + L-Glutamine + H2O <=> ADP + Orthophosphate + 2-(Formamido)-N1-(5'-phosphoribosyl)acetamidine + L-Glutamate (R04463, EC 6.3.5.3). Catalysed by phosphoribosylformylglycinamidine synthase subunit PurS: purS (MSTE_00658); phosphoribosylformylglycinamidine synthase subunit PurQ / glutaminase: purQ (MSTE_00659); phosphoribosylformylglycinamidine synthase subunit PurL: purL (MSTE_00667).
(5) 2-(Formamido)-N1-(5'-phosphoribosyl)acetamidine => Aminoimidazole ribotide. ATP + 2-(Formamido)-N1-(5'-phosphoribosyl)acetamidine <=> ADP + Orthophosphate + Aminoimidazole ribotide (R04208, EC 6.3.3.1). Catalysed by phosphoribosylformylglycinamidine cyclo-ligase: purM (MSTE_00685).
(6) Aminoimidazole ribotide => 5-Carboxyamino-1-(5-phospho-D-ribosyl)imidazole. ATP + Aminoimidazole ribotide + HCO3- <=> ADP + Orthophosphate + 5-Carboxyamino-1-(5-phospho-D-ribosyl)imidazole (R07404, EC 6.3.4.18). Catalysed by 5-(carboxyamino)imidazole ribonucleotide synthase: purK (MSTE_03751).
(7) 5-Carboxyamino-1-(5-phospho-D-ribosyl)imidazole <=> 1-(5-Phospho-D-ribosyl)-5-amino-4-imidazolecarboxylate (R07405, EC 5.4.99.18). Catalysed by 5-(carboxyamino)imidazole ribonucleotide mutase: purE (MSTE_03750).
(8) 1-(5-Phospho-D-ribosyl)-5-amino-4-imidazolecarboxylate <=> 1-(5'-Phosphoribosyl)-5-amino-4-(N-succinocarboxamide)-imidazole. ATP + 1-(5-Phospho-D-ribosyl)-5-amino-4-imidazolecarboxylate + L-Aspartate <=> ADP + Orthophosphate + 1-(5'-Phosphoribosyl)-5-amino-4-(N-succinocarboxamide)-imidazole (R04591, EC 6.3.2.6). Catalysed by phosphoribosylaminoimidazole-succinocarboxamide synthase: purC (MSTE_00650).
(9) 1-(5'-Phosphoribosyl)-5-amino-4-(N-succinocarboxamide)-imidazole <=> 1-(5'-Phosphoribosyl)-5-amino-4-imidazolecarboxamide. 1-(5'-Phosphoribosyl)-5-amino-4-(N-succinocarboxamide)-imidazole <=> Fumarate + 1-(5'-Phosphoribosyl)-5-amino-4-imidazolecarboxamide (R04559, EC 4.3.2.2). Catalysed by adenylosuccinate lyase: MSTE_00647.
(10) 1-(5'-Phosphoribosyl)-5-amino-4-imidazolecarboxamide => 1-(5'-Phosphoribosyl)-5-formamido-4-imidazolecarboxamide. 10-Formyltetrahydrofolate + 1-(5'-Phosphoribosyl)-5-amino-4-imidazolecarboxamide <=> Tetrahydrofolate + 1-(5'-Phosphoribosyl)-5-formamido-4-imidazolecarboxamide (R04560, EC 2.1.2.3). Catalysed by phosphoribosylaminoimidazolecarboxamide formyltransferase / IMP cyclohydrolase: purH (MSTE_01037).
(11) 1-(5'-Phosphoribosyl)-5-formamido-4-imidazolecarboxamide <=> IMP. IMP + H2O <=> 1-(5'-Phosphoribosyl)-5-formamido-4-imidazolecarboxamide (R01127, EC 3.5.4.10). Catalysed by phosphoribosylaminoimidazolecarboxamide formyltransferase / IMP cyclohydrolase: purH.

## Guanine ribonucleotide biosynthesis, IMP => GDP,GTP (module M00050, complete in this genome)
(1) IMP => Xanthosine 5'-phosphate. IMP + NAD+ + H2O <=> Xanthosine 5'-phosphate + NADH + H+ (R01130, EC 1.1.1.205). Catalysed by IMP dehydrogenase: MSTE_03869, guaB (MSTE_03870).
(2) Xanthosine 5'-phosphate => GMP. ATP + Xanthosine 5'-phosphate + Ammonia <=> AMP + Diphosphate + GMP (R01230, EC 6.3.5.2). Catalysed by GMP synthase (glutamine-hydrolysing): guaA (MSTE_03867). Alternatively: ATP + Xanthosine 5'-phosphate + L-Glutamine + H2O <=> AMP + Diphosphate + GMP + L-Glutamate (R01231, EC 6.3.5.2). Catalysed by GMP synthase (glutamine-hydrolysing): guaA.
(3) GMP <=> GDP. ATP + GMP <=> ADP + GDP (R00332, EC 2.7.4.8). Catalysed by guanylate kinase: MSTE_02771.
(4) GDP <=> GTP. ATP + GDP <=> ADP + GTP (R00330, EC 2.7.4.6). Catalysed by nucleoside-diphosphate kinase: ndk (MSTE_01605).

## Adenine ribonucleotide biosynthesis, IMP => ADP,ATP (module M00049, complete in this genome)
(1) IMP => N6-(1,2-Dicarboxyethyl)-AMP. GTP + IMP + L-Aspartate <=> GDP + Orthophosphate + N6-(1,2-Dicarboxyethyl)-AMP (R01135, EC 6.3.4.4). Catalysed by adenylosuccinate synthase: purA (MSTE_04429).
(2) N6-(1,2-Dicarboxyethyl)-AMP => AMP. N6-(1,2-Dicarboxyethyl)-AMP <=> Fumarate + AMP (R01083, EC 4.3.2.2). Catalysed by adenylosuccinate lyase: MSTE_00647.
(3) AMP <=> ADP. ATP + AMP <=> 2 ADP (R00127, EC 2.7.4.3). Catalysed by adenylate kinase: adk (MSTE_03933).
(4) ADP <=> ATP. ATP + NDP <=> ADP + Nucleoside triphosphate (R00331, EC 2.7.4.6). Catalysed by nucleoside-diphosphate kinase: ndk.

## Deoxyribonucleotide biosynthesis, ADP/GDP/CDP/UDP => dATP/dGTP/dCTP/dUTP (module M00053, complete in this genome)
(1) ADP => dADP. dADP + Thioredoxin disulfide + H2O <=> Thioredoxin + ADP (R02017, EC 1.17.4.1). Catalysed by ribonucleoside-diphosphate reductase alpha chain: nrdE (MSTE_03427); ribonucleoside-diphosphate reductase beta chain: MSTE_03382, MSTE_04175.
(2) dADP <=> dATP. ATP + dADP <=> ADP + dATP (R01137, EC 2.7.4.6). Catalysed by nucleoside-diphosphate kinase: ndk.
(3) New starting compound: GDP => dGDP. dGDP + Thioredoxin disulfide + H2O <=> GDP + Thioredoxin (R02019, EC 1.17.4.1). Catalysed by ribonucleoside-diphosphate reductase alpha chain: nrdE; ribonucleoside-diphosphate reductase beta chain: MSTE_03382, MSTE_04175.
(4) dGDP <=> dGTP. ATP + dGDP <=> ADP + dGTP (R01857, EC 2.7.4.6). Catalysed by nucleoside-diphosphate kinase: ndk.
(5) New starting compound: CDP => dCDP. dCDP + Thioredoxin disulfide + H2O <=> Thioredoxin + CDP (R02024, EC 1.17.4.1). Catalysed by ribonucleoside-diphosphate reductase alpha chain: nrdE; ribonucleoside-diphosphate reductase beta chain: MSTE_03382, MSTE_04175.
(6) dCDP => dCTP. ATP + dCDP <=> ADP + dCTP (R02326, EC 2.7.4.6). Catalysed by nucleoside-diphosphate kinase: ndk.
(7) New starting compound: UDP => dUDP. dUDP + Thioredoxin disulfide + H2O <=> Thioredoxin + UDP (R02018, EC 1.17.4.1). Catalysed by ribonucleoside-diphosphate reductase alpha chain: nrdE; ribonucleoside-diphosphate reductase beta chain: MSTE_03382, MSTE_04175.
(8) dUDP => dUTP. ATP + dUDP <=> ADP + dUTP (R02331, EC 2.7.4.6). Catalysed by nucleoside-diphosphate kinase: ndk.

## Purine degradation, xanthine => urea (module M00546, partly present)
(1) Xanthine => Urate. Reaction R02103 or R02107. No gene is listed for this step.
(2) Urate => 5-Hydroxyisourate. Urate + Oxygen + H2O <=> 5-Hydroxyisourate + Hydrogen peroxide (R02106, EC 1.7.3.3). Catalysed by urate oxidase: MSTE_02898.
(3) 5-Hydroxyisourate => 5-Hydroxy-2-oxo-4-ureido-2,5-dihydro-1H-imidazole-5-carboxylate. 5-Hydroxyisourate + H2O <=> 5-Hydroxy-2-oxo-4-ureido-2,5-dihydro-1H-imidazole-5-carboxylate (R06601, EC 3.5.2.17). Catalysed by 5-hydroxyisourate hydrolase: MSTE_02899.
(4) 5-Hydroxy-2-oxo-4-ureido-2,5-dihydro-1H-imidazole-5-carboxylate => (S)-Allantoin. 5-Hydroxy-2-oxo-4-ureido-2,5-dihydro-1H-imidazole-5-carboxylate <=> (S)-Allantoin + CO2 (R06604, EC 4.1.1.97). Catalysed by 2-oxo-4-hydroxy-4-carboxy-5-ureidoimidazoline decarboxylase: MSTE_00464, MSTE_02900.
(5) (S)-Allantoin <=> Allantoate. (S)-Allantoin + H2O <=> Allantoate (R02425, EC 3.5.2.5). Catalysed by allantoinase: MSTE_02904.
(6) Allantoate <=> Urea. Allantoate + H2O <=> (S)-Ureidoglycolate + Urea (R02422, EC 3.5.3.4). Catalysed by allantoicase: alc (MSTE_02909).

## Guanine ribonucleotide degradation, GMP => Urate (module M00959, partly present)
(1) GMP => Guanosine. Reaction R01227. No gene is listed for this step.
(2) Guanosine <=> Guanine. Guanosine + Orthophosphate <=> Guanine + alpha-D-Ribose 1-phosphate (R02147, EC 2.4.2.1). Catalysed by purine-nucleoside phosphorylase: MSTE_03809; purine-nucleoside/S-methyl-5'-thioadenosine phosphorylase / adenosine deaminase: MSTE_01947.
(3) Guanine => Xanthine. Guanine + H2O <=> Xanthine + Ammonia (R01676, EC 3.5.4.3). Catalysed by guanine deaminase: MSTE_02897.
(4) Xanthine => Urate. Reaction R02103 or R02107. No gene is listed for this step.

## Further reactions
Adenosine => Inosine. Adenosine + H2O <=> Inosine + Ammonia (R01560, EC 3.5.4.4). Catalysed by adenosine deaminase: add (MSTE_03820); purine-nucleoside/S-methyl-5'-thioadenosine phosphorylase / adenosine deaminase: MSTE_01947.
Inosine <=> Hypoxanthine. Inosine + Orthophosphate <=> Hypoxanthine + alpha-D-Ribose 1-phosphate (R01863, EC 2.4.2.1). Catalysed by purine-nucleoside phosphorylase: MSTE_03809; purine-nucleoside/S-methyl-5'-thioadenosine phosphorylase / adenosine deaminase: MSTE_01947.
D-Ribose 5-phosphate => 5-Phospho-alpha-D-ribose 1-diphosphate. ATP + D-Ribose 5-phosphate <=> AMP + 5-Phospho-alpha-D-ribose 1-diphosphate (R01049, EC 2.7.6.1). Catalysed by ribose-phosphate pyrophosphokinase: prs (MSTE_01102).
1-(5'-Phosphoribosyl)-5-amino-4-imidazolecarboxamide <=> 5-Amino-4-imidazolecarboxyamide. 1-(5'-Phosphoribosyl)-5-amino-4-imidazolecarboxamide + Diphosphate <=> 5-Amino-4-imidazolecarboxyamide + 5-Phospho-alpha-D-ribose 1-diphosphate (R04378, EC 2.4.2.7). Catalysed by adenine phosphoribosyltransferase: apt (MSTE_02840).
Hypoxanthine => IMP. IMP + Diphosphate <=> Hypoxanthine + 5-Phospho-alpha-D-ribose 1-diphosphate (R01132, EC 2.4.2.8). Catalysed by hypoxanthine phosphoribosyltransferase: MSTE_00471.
Adenine <=> Deoxyadenosine. Deoxyadenosine + Orthophosphate <=> Adenine + 2-Deoxy-D-ribose 1-phosphate (R02557, EC 2.4.2.1). Catalysed by purine-nucleoside phosphorylase: MSTE_03809.
dAMP <=> dADP. ATP + dAMP <=> ADP + dADP (R01547, EC 2.7.4.3). Catalysed by adenylate kinase: adk.
Deoxyadenosine => Deoxyinosine. Deoxyadenosine + H2O <=> Deoxyinosine + Ammonia (R02556, EC 3.5.4.4). Catalysed by adenosine deaminase: add.
Deoxyinosine <=> Hypoxanthine. Deoxyinosine + Orthophosphate <=> Hypoxanthine + 2-Deoxy-D-ribose 1-phosphate (R02748, EC 2.4.2.1). Catalysed by purine-nucleoside phosphorylase: MSTE_03809.
AMP <=> Adenine. AMP + Diphosphate <=> Adenine + 5-Phospho-alpha-D-ribose 1-diphosphate (R00190, EC 2.4.2.7). Catalysed by adenine phosphoribosyltransferase: apt.
Inosine => Hypoxanthine. Inosine + H2O <=> Hypoxanthine + D-Ribose (R01770, EC 3.2.2.1). Catalysed by purine nucleosidase: MSTE_03860.
Adenosine <=> AMP. ATP + Adenosine <=> ADP + AMP (R00185, EC 2.7.1.20). Catalysed by adenosine kinase: MSTE_01895.
Adenosine => Adenine. Adenosine + H2O <=> Adenine + D-Ribose (R01245, EC 3.2.2.1). Catalysed by purine nucleosidase: MSTE_03860.
Adenosine <=> Adenine. Adenosine + Orthophosphate <=> Adenine + alpha-D-Ribose 1-phosphate (R01561, EC 2.4.2.1). Catalysed by purine-nucleoside phosphorylase: MSTE_03809; purine-nucleoside/S-methyl-5'-thioadenosine phosphorylase / adenosine deaminase: MSTE_01947.
Xanthine => Xanthosine 5'-phosphate. Xanthosine 5'-phosphate + Diphosphate <=> Xanthine + 5-Phospho-alpha-D-ribose 1-diphosphate (R02142, EC 2.4.2.8). Catalysed by hypoxanthine phosphoribosyltransferase: MSTE_00471.
Xanthosine => Xanthine. Xanthosine + H2O <=> Xanthine + D-Ribose (R02143, EC 3.2.2.1). Catalysed by purine nucleosidase: MSTE_03860.
Xanthosine <=> Xanthine. Xanthosine + Orthophosphate <=> Xanthine + alpha-D-Ribose 1-phosphate (R02297, EC 2.4.2.1). Catalysed by purine-nucleoside phosphorylase: MSTE_03809.
(S)-Allantoin <=> (R)(-)-Allantoin (R03925, EC 5.1.99.3). Catalysed by allantoin racemase: MSTE_02903.
Urea => HCO3- + Ammonia. Urea + 2 H2O <=> HCO3- + 2 Ammonia (R13420, EC 3.5.1.5). Catalysed by urease subunit alpha: ureC (MSTE_02360); urease subunit beta: ureB (MSTE_02359); urease subunit gamma: ureA (MSTE_02358).
ADP => P1,P4-Bis(5'-adenosyl)tetraphosphate. ADP + ATP <=> Orthophosphate + P1,P4-Bis(5'-adenosyl)tetraphosphate (R00126, EC 2.7.7.53). Catalysed by ATP adenylyltransferase: hit (MSTE_01750), MSTE_02860.
ATP => AMP. ATP + H2O <=> AMP + Diphosphate (R00087, EC 3.6.1.9). Catalysed by nucleoside triphosphate diphosphatase: MSTE_01112.
ATP => 3',5'-Cyclic AMP. ATP <=> 3',5'-Cyclic AMP + Diphosphate (R00089, EC 4.6.1.1). Catalysed by adenylate cyclase: MSTE_00434, MSTE_04690, MSTE_04924.
GMP => IMP. IMP + Ammonia + NADP+ <=> GMP + NADPH + H+ (R01134, EC 1.7.1.7). Catalysed by GMP reductase: MSTE_02347.
Guanosine => Guanine. Guanosine + H2O <=> Guanine + D-Ribose (R01677, EC 3.2.2.1). Catalysed by purine nucleosidase: MSTE_03860.
Guanine => GMP. GMP + Diphosphate <=> Guanine + 5-Phospho-alpha-D-ribose 1-diphosphate (R01229, EC 2.4.2.8). Catalysed by hypoxanthine phosphoribosyltransferase: MSTE_00471.
dGTP => dGMP. dGTP + H2O <=> dGMP + Diphosphate (R01855, EC 3.6.1.-). Catalysed by XTP/dITP diphosphohydrolase: MSTE_01462.
dGMP <=> dGDP. ATP + dGMP <=> ADP + dGDP (R02090, EC 2.7.4.8). Catalysed by guanylate kinase: MSTE_02771.
N6-Succino-2-amino-2'-deoxyadenylate => dZMP. N6-Succino-2-amino-2'-deoxyadenylate <=> dZMP + Fumarate (R12851, EC 4.3.2.2). Catalysed by adenylosuccinate lyase: MSTE_00647.
dZMP => dZDP. dZMP + ATP <=> dZDP + ADP (R12852, EC 2.7.4.8). Catalysed by guanylate kinase: MSTE_02771.
dZDP => dZTP. dZDP + ATP <=> dZTP + ADP (R12853, EC 2.7.4.6). Catalysed by nucleoside-diphosphate kinase: ndk.
Deoxyguanosine <=> Guanine. Deoxyguanosine + Orthophosphate <=> Guanine + 2-Deoxy-D-ribose 1-phosphate (R01969, EC 2.4.2.1). Catalysed by purine-nucleoside phosphorylase: MSTE_03809.
dGTP => Deoxyguanosine. dGTP + H2O <=> Deoxyguanosine + Triphosphate (R01856, EC 3.1.5.1). Catalysed by dGTPase: MSTE_01707.
GTP => GMP. GTP + H2O <=> GMP + Diphosphate (R00426, EC 3.6.1.9). Catalysed by nucleoside triphosphate diphosphatase: MSTE_01112.
GTP => Guanosine 3'-diphosphate 5'-triphosphate. ATP + GTP <=> AMP + Guanosine 3'-diphosphate 5'-triphosphate (R00429, EC 2.7.6.5). Catalysed by GTP diphosphokinase / guanosine-3',5'-bis(diphosphate) 3'-diphosphatase: MSTE_02839.
Guanosine 3'-diphosphate 5'-triphosphate <=> Guanosine 3',5'-bis(diphosphate). Guanosine 3'-diphosphate 5'-triphosphate + H2O <=> Guanosine 3',5'-bis(diphosphate) + Orthophosphate (R03409, EC 3.6.1.11, 3.6.1.40). Catalysed by exopolyphosphatase / guanosine-5'-triphosphate,3'-diphosphate pyrophosphatase: MSTE_01122, MSTE_04183.
Guanosine 3',5'-bis(diphosphate) <=> GDP. Guanosine 3',5'-bis(diphosphate) + H2O <=> GDP + Diphosphate (R00336, EC 3.1.7.2). Catalysed by GTP diphosphokinase / guanosine-3',5'-bis(diphosphate) 3'-diphosphatase: MSTE_02839.
GTP => 3',5'-Cyclic GMP. GTP <=> 3',5'-Cyclic GMP + Diphosphate (R00434, EC 4.6.1.1). Catalysed by adenylate cyclase: MSTE_00434, MSTE_04690, MSTE_04924.
IDP <=> ITP. ATP + IDP <=> ADP + ITP (R00722, EC 2.7.4.6). Catalysed by nucleoside-diphosphate kinase: ndk.
ITP => IMP. ITP + H2O <=> IMP + Diphosphate (R00720, EC 3.6.1.66). Catalysed by XTP/dITP diphosphohydrolase: MSTE_01462; nucleoside triphosphate diphosphatase: MSTE_01112.
alpha-D-Ribose 1-phosphate <=> D-Ribose 5-phosphate (R01057, EC 5.4.2.2). Catalysed by phosphoglucomutase: MSTE_03518.
XTP => Xanthosine 5'-phosphate. XTP + H2O <=> Xanthosine 5'-phosphate + Diphosphate (R02720, EC 3.6.1.66). Catalysed by XTP/dITP diphosphohydrolase: MSTE_01462.
dIDP <=> dITP. ATP + dIDP <=> ADP + dITP (R03530, EC 2.7.4.6). Catalysed by nucleoside-diphosphate kinase: ndk.
dITP => 2'-Deoxyinosine 5'-phosphate. dITP + H2O <=> 2'-Deoxyinosine 5'-phosphate + Diphosphate (R03531, EC 3.6.1.66). Catalysed by XTP/dITP diphosphohydrolase: MSTE_01462.
Sulfate => Adenylyl sulfate. ATP + Sulfate <=> Diphosphate + Adenylyl sulfate (R00529, EC 2.7.7.4). Catalysed by bifunctional enzyme CysN/CysC: MSTE_01536, MSTE_04359; sulfate adenylyltransferase subunit 1: MSTE_01659; sulfate adenylyltransferase subunit 2: MSTE_01537, MSTE_01660, MSTE_04358.
Adenylyl sulfate => 3'-Phosphoadenylyl sulfate. ATP + Adenylyl sulfate <=> ADP + 3'-Phosphoadenylyl sulfate (R00509, EC 2.7.1.25). Catalysed by bifunctional enzyme CysN/CysC: MSTE_01536, MSTE_04359.
Adenylyl sulfate => P1,P4-Bis(5'-adenosyl)tetraphosphate. Adenylyl sulfate + ATP <=> Sulfate + P1,P4-Bis(5'-adenosyl)tetraphosphate (R01618, EC 2.7.7.53). Catalysed by ATP adenylyltransferase: hit, MSTE_02860.

## Modules complete in this genome
De novo purine biosynthesis, PRPP + glutamine => IMP (M00048)
Adenine ribonucleotide biosynthesis, IMP => ADP,ATP (M00049)
Guanine ribonucleotide biosynthesis, IMP => GDP,GTP (M00050)
Deoxyribonucleotide biosynthesis, ADP/GDP/CDP/UDP => dATP/dGTP/dCTP/dUTP (M00053)
PRPP biosynthesis, ribose-5P => PRPP (M00005)
